Lipopolysaccharide biosynthesis in Vibrio genomosp. F10

Class: Bacterial outer membrane biogenesis. Proteins placed by automatic annotation (unreviewed entries).

Member: 3-deoxy-8-phosphooctulonate synthase (EC 2.5.1.55). Genes: A6E14_11930 (A0A1B9QXP3)
  D-arabinose 5-phosphate + phosphoenolpyruvate + H2O = 3-deoxy-alpha-D-manno-2-octulosonate-8-phosphate + phosphate [RHEA:14053]
Member: Kdo2-lipid IVA acyltransferase (EC 2.3.1.241). Genes: lpxL (A6E14_01260, A0A1B9R0B1)
  an alpha-Kdo-(2->4)-alpha-Kdo-(2->6)-lipid IVA + a fatty acyl-[ACP] = an alpha-Kdo-(2->4)-alpha-Kdo-(2->6)-(acyl)-lipid IVA + holo-[ACP] [RHEA:69396]
Member: acyl-Kdo2-lipid IVA acyltransferase (EC 2.3.1.243). Genes: lpxM (A6E14_03225, A0A1B9QV79)
  an alpha-Kdo-(2->4)-alpha-Kdo-(2->6)-(acyl)-lipid IVA + a fatty acyl-[ACP] = an alpha-Kdo-(2->4)-alpha-Kdo-(2->6)-lipid A + holo-[ACP] [RHEA:69400]
